Transport, Inner Membrane in Frankia inefficax EuI1c
Subsystem of EMBL GEMs Frankia inefficax EuI1c, a genome-scale metabolic model of Frankia inefficax EuI1c. It holds 88 reactions and 63 genes.
The model file names no subsystems; reactions are grouped by the subsystem or pathway that their identifiers have in BiGG, VMH, KEGG or MetaCyc, so a group may be only a fragment of its pathway.

- 1,2-Diacyl-sn-glycerol (dihexadecanoyl, n-C16:0) [periplasm] → 1,2-Diacyl-sn-glycerol (dihexadecanoyl, n-C16:0) [cytosol]. 1,2 diacylglycerol transport via flipping (periplasm to cytoplasm, n-C16:0), no gene assigned.
- 2-Acyl-sn-glycero-3-phosphoethanolamine (n-C12:0) [periplasm] → 2-Acyl-sn-glycero-3-phosphoethanolamine (n-C12:0) [cytosol]. 2-Acyl-sn-glycero-3-phosphoethanolamine (n-C12:0) transporter via facilitated diffusion (periplasm), no gene assigned.
- 2-Acyl-sn-glycero-3-phosphoethanolamine (n-C14:0) [periplasm] → 2-Acyl-sn-glycero-3-phosphoethanolamine (n-C14:0) [cytosol]. 2-Acyl-sn-glycero-3-phosphoethanolamine (n-C14:0) transporter via facilitated diffusion (periplasm), no gene assigned.
- 2-Acyl-sn-glycero-3-phosphoethanolamine (n-C14:1) [periplasm] → 2-Acyl-sn-glycero-3-phosphoethanolamine (n-C14:1) [cytosol]. 2-Acyl-sn-glycero-3-phosphoethanolamine (n-C14:1) transporter via facilitated diffusion (periplasm), no gene assigned.
- 2-Acyl-sn-glycero-3-phosphoethanolamine (n-C16:0) [periplasm] → 2-Acyl-sn-glycero-3-phosphoethanolamine (n-C16:0) [cytosol]. 2-Acyl-sn-glycero-3-phosphoethanolamine (n-C16:0) transporter via facilitated diffusion (periplasm), no gene assigned.
- 2-Acyl-sn-glycero-3-phosphoethanolamine (n-C16:1) [periplasm] → 2-Acyl-sn-glycero-3-phosphoethanolamine (n-C16:1) [cytosol]. 2-Acyl-sn-glycero-3-phosphoethanolamine (n-C16:1) transporter via facilitated diffusion (periplasm), no gene assigned.
- 2-Acyl-sn-glycero-3-phosphoethanolamine (n-C18:0) [periplasm] → 2-Acyl-sn-glycero-3-phosphoethanolamine (n-C18:0) [cytosol]. 2-Acyl-sn-glycero-3-phosphoethanolamine (n-C18:0) transporter via facilitated diffusion (periplasm), no gene assigned.
- 2-Acyl-sn-glycero-3-phosphoethanolamine (n-C18:1) [periplasm] → 2-Acyl-sn-glycero-3-phosphoethanolamine (n-C18:1) [cytosol]. 2-Acyl-sn-glycero-3-phosphoethanolamine (n-C18:1) transporter via facilitated diffusion (periplasm), no gene assigned.
- 2-Acyl-sn-glycero-3-phosphoglycerol (n-C12:0) [periplasm] → 2-Acyl-sn-glycero-3-phosphoglycerol (n-C12:0) [cytosol]. 2-Acyl-sn-glycero-3-phosphoglycerol (n-C12:0) transporter via facilitated diffusion (periplasm), no gene assigned.
- 2-Acyl-sn-glycero-3-phosphoglycerol (n-C14:0) [periplasm] → 2-Acyl-sn-glycero-3-phosphoglycerol (n-C14:0) [cytosol]. 2-Acyl-sn-glycero-3-phosphoglycerol (n-C14:0) transporter via facilitated diffusion (periplasm), no gene assigned.
- 2-Acyl-sn-glycero-3-phosphoglycerol (n-C14:1) [periplasm] → 2-Acyl-sn-glycero-3-phosphoglycerol (n-C14:1) [cytosol]. 2-Acyl-sn-glycero-3-phosphoglycerol (n-C14:1) transporter via facilitated diffusion (periplasm), no gene assigned.
- 2-Acyl-sn-glycero-3-phosphoglycerol (n-C16:0) [periplasm] → 2-Acyl-sn-glycero-3-phosphoglycerol (n-C16:0) [cytosol]. 2-Acyl-sn-glycero-3-phosphoglycerol (n-C16:0) transporter via facilitated diffusion (periplasm), no gene assigned.
- 2-Acyl-sn-glycero-3-phosphoglycerol (n-C16:1) [periplasm] → 2-Acyl-sn-glycero-3-phosphoglycerol (n-C16:1) [cytosol]. 2-Acyl-sn-glycero-3-phosphoglycerol (n-C16:1) transporter via facilitated diffusion (periplasm), no gene assigned.
- 2-Acyl-sn-glycero-3-phosphoglycerol (n-C18:0) [periplasm] → 2-Acyl-sn-glycero-3-phosphoglycerol (n-C18:0) [cytosol]. 2-Acyl-sn-glycero-3-phosphoglycerol (n-C18:0) transporter via facilitated diffusion (periplasm), no gene assigned.
- 2-Acyl-sn-glycero-3-phosphoglycerol (n-C18:1) [periplasm] → 2-Acyl-sn-glycero-3-phosphoglycerol (n-C18:1) [cytosol]. 2-Acyl-sn-glycero-3-phosphoglycerol (n-C18:1) transporter via facilitated diffusion (periplasm), no gene assigned.
- H+ [periplasm] + 4-Hydroxybenzaldehyde [periplasm] → H+ [cytosol] + 4-Hydroxybenzaldehyde [cytosol]. 4-hydroxybenzoaldehyde transport in via proton symport  (periplasm), no gene assigned.
- H+ [periplasm] + 4-Hydroxyphenylacetate [periplasm] → H+ [cytosol] + 4-Hydroxyphenylacetate [cytosol]. 4 hydroxyphenylacetate transport in via proton symport periplasm, encoded by WP_041261298.1.
- ATP [cytosol] + H2O [cytosol] + D-Alanyl-D-alanine [periplasm] → ADP [cytosol] + D-Alanyl-D-alanine [cytosol] + H+ [cytosol] + Phosphate [cytosol]. D-alanyl-D-alanine (DalaDala) transport via ABC system (periplasm), encoded by WP_013422698.1 and WP_013424238.1 and WP_013424747.1 and WP_013425984.1 and WP_083819420.1.
- Allantoin [periplasm] + H+ [periplasm] ⇌ Allantoin [cytosol] + H+ [cytosol]. Allantoin transport in via proton symport (periplasm), encoded by WP_013424123.1.
- L-Arabinose [cytosol] + H+ [periplasm] → H+ [cytosol] + L-Arabinose [periplasm]. L-arabinose transport via proton antiport (periplasm), encoded by WP_013423572.1 or WP_049806919.1.
- ATP [cytosol] + H2O [cytosol] + Butanesulfonate [periplasm] → ADP [cytosol] + Butanesulfonate [cytosol] + H+ [cytosol] + Phosphate [cytosol]. Butanesulfonate transport via ABC system (periplasm), encoded by (WP_013424215.1 and WP_013424216.1 and WP_013424217.1) or (WP_013424215.1 and WP_013424216.1 and WP_013424914.1) or (WP_013424277.1 and WP_013425344.1 and WP_013425346.1).
- ATP [cytosol] + H2O [cytosol] + Calcium [periplasm] → ADP [cytosol] + Calcium [cytosol] + H+ [cytosol] + Phosphate [cytosol]. Calcium transport via ABC system (periplasm) (EC 3.6.3.8), no gene assigned.
- Phosphoenolpyruvate [cytosol] + Cellobiose [extracellular space] → Pyruvate [cytosol] + 6pgg c [cytosol]. Cellobiose transport via PEPPyr PTS, no gene assigned.
- ATP [cytosol] + H2O [cytosol] + Cys-Gly [periplasm] → ADP [cytosol] + Cys-Gly [cytosol] + H+ [cytosol] + Phosphate [cytosol]. L-Cysteinylglycine (Cys-Gly) transport via ABC system (periplasm), encoded by WP_013422698.1 and WP_013424238.1 and WP_013424747.1 and WP_013425984.1 and WP_083819420.1.
- H+ [periplasm] + D Arabinose [cytosol] → H+ [cytosol] + D Arabinose [periplasm]. D-arabinose transport via proton antiport (periplasm), encoded by WP_013423572.1 or WP_013425033.1 or WP_049806919.1.
- ATP [cytosol] + H2O [cytosol] + Ethanesulfonate [periplasm] → ADP [cytosol] + Ethanesulfonate [cytosol] + H+ [cytosol] + Phosphate [cytosol]. Ethanesulfonate transport via ABC system (periplasm), encoded by (WP_013424215.1 and WP_013424216.1 and WP_013424217.1) or (WP_013424215.1 and WP_013424216.1 and WP_013424914.1).
- GTP [cytosol] + H2O [cytosol] + Fe2+ [periplasm] → Fe2+ [cytosol] + GDP [cytosol] + H+ [cytosol] + Phosphate [cytosol]. Iron (II) transport via ABC system (GTP) (periplasm), encoded by WP_013423137.1.
- GTP [cytosol] + H2O [cytosol] + Fe3+ [periplasm] → Fe3+ [cytosol] + GDP [cytosol] + H+ [cytosol] + Phosphate [cytosol]. Iron (III) transport via ABC system (GTP) (periplasm), encoded by WP_013423137.1.
- ATP [cytosol] + Enterochelin [cytosol] + H2O [cytosol] → ADP [cytosol] + H+ [cytosol] + Phosphate [cytosol] + Enterochelin [periplasm]. Enterochelin transport2 via ABC system periplasm, encoded by WP_013425827.1.
- Enterochelin [cytosol] + H+ [periplasm] → H+ [cytosol] + Enterochelin [periplasm]. Enterochelin transport (secretion), encoded by WP_013424813.1.
- Formamide [cytosol] ⇌ Formamide [periplasm]. Formamide transport, no gene assigned.
- D-Gluconate [periplasm] + H+ [periplasm] ⇌ D-Gluconate [cytosol] + H+ [cytosol]. D-gluconate transport via proton symport, reversible (periplasm), no gene assigned.
- D-Glucuronate [periplasm] + H+ [periplasm] ⇌ D-Glucuronate [cytosol] + H+ [cytosol]. D-glucuronate transport via proton symport, reversible (periplasm), encoded by WP_013423314.1.
- Glycolate [periplasm] + H+ [periplasm] ⇌ Glycolate [cytosol] + H+ [cytosol]. Glycolate transport via proton symport, reversible (periplasm), encoded by WP_083819464.1.
- Glycerol [cytosol] ⇌ Glycerol [periplasm]. Glycerol transport via channel (periplasm), spontaneous (no gene).
- H2O [periplasm] ⇌ H2O [cytosol]. H2O transport via diffusion (periplasm), encoded by WP_013427038.1 (can also be spontaneous).
- H+ [periplasm] + Hexanoate (n-C6:0) [periplasm] ⇌ H+ [cytosol] + Hexanoate (n-C6:0) [cytosol]. Hexanoate transport via proton symport, reversible (periplasm), no gene assigned.
- ATP [cytosol] + H2O [cytosol] + L-Isoleucine [periplasm] → ADP [cytosol] + H+ [cytosol] + L-Isoleucine [cytosol] + Phosphate [cytosol]. L-isoleucine transport via ABC system (periplasm), encoded by (WP_013424379.1 and WP_013424381.1 and WP_013424382.1 and WP_013424383.1 and WP_013427849.1) or (WP_013424381.1 and WP_013424520.1 and WP_013426028.1 and WP_013427849.1 and WP_013427850.1) or (WP_013424381.1 and WP_013426032.1 and WP_013427849.1 and WP_013427850.1 and WP_013427851.1) or (WP_013424381.1 and WP_013427849.1 and WP_013427850.1 and WP_013427851.1 and WP_013427852.1) or (WP_013424545.1 and WP_013425901.1 and WP_013426030.1 and WP_013427849.1 and WP_013427850.1).
- H+ [periplasm] + L-Isoleucine [periplasm] ⇌ H+ [cytosol] + L-Isoleucine [cytosol]. L-isoleucine reversible transport via proton symport (periplasm), no gene assigned.
- ATP [cytosol] + H2O [cytosol] + Isethionic acid [periplasm] → ADP [cytosol] + H+ [cytosol] + Isethionic acid [cytosol] + Phosphate [cytosol]. Isethionate transport via ABC system (periplasm), encoded by (WP_013424215.1 and WP_013424216.1 and WP_013424217.1) or (WP_013424215.1 and WP_013424216.1 and WP_013424914.1) or (WP_013424277.1 and WP_013425344.1 and WP_013425346.1).
- ATP [cytosol] + H2O [cytosol] + L-Leucine [periplasm] → ADP [cytosol] + H+ [cytosol] + L-Leucine [cytosol] + Phosphate [cytosol]. L-leucine transport via ABC system (periplasm), encoded by (WP_013424381.1 and WP_013426028.1 and WP_013427849.1 and WP_013427850.1) or (WP_013424379.1 and WP_013424381.1 and WP_013424382.1 and WP_013424383.1 and WP_013427849.1) or (WP_013424381.1 and WP_013424520.1 and WP_013426028.1 and WP_013427849.1 and WP_013427850.1) or (WP_013424381.1 and WP_013426030.1 and WP_013427849.1 and WP_013427850.1 and WP_013427851.1) or (WP_013424381.1 and WP_013426032.1 and WP_013427849.1 and WP_013427850.1 and WP_013427851.1) or (WP_013424381.1 and WP_013427849.1 and WP_013427850.1 and WP_013427851.1 and WP_013427852.1) or (WP_013424545.1 and WP_013425901.1 and WP_013426030.1 and WP_013427849.1 and WP_013427850.1).
- H+ [periplasm] + L-Leucine [periplasm] ⇌ H+ [cytosol] + L-Leucine [cytosol]. L-leucine reversible transport via proton symport (periplasm), no gene assigned.
- ATP [cytosol] + H2O [cytosol] + Methanesulfonate [periplasm] → ADP [cytosol] + H+ [cytosol] + Methanesulfonate [cytosol] + Phosphate [cytosol]. Methanesulfonate transport via ABC system (periplasm), encoded by (WP_013424215.1 and WP_013424216.1 and WP_013424217.1) or (WP_013424215.1 and WP_013424216.1 and WP_013424914.1).
- Sodium [periplasm] + Phenylacetic acid [periplasm] ⇌ Sodium [cytosol] + Phenylacetic acid [cytosol]. Phenylacetic acid transport via sodium symport MSF, no gene assigned.
- ATP [cytosol] + H2O [cytosol] + Phosphatidylethanolamine (didodecanoyl, n-C12:0) [cytosol] → ADP [cytosol] + H+ [cytosol] + Phosphate [cytosol] + Phosphatidylethanolamine (didodecanoyl, n-C12:0) [periplasm]. Phosphatidylethanolamine transport via ABC system (n-C12:0, periplasm), encoded by WP_013424797.1 or WP_013424798.1 or WP_013425943.1.
- ATP [cytosol] + H2O [cytosol] + Phosphatidylethanolamine (ditetradecanoyl, n-C14:0) [cytosol] → ADP [cytosol] + H+ [cytosol] + Phosphate [cytosol] + Phosphatidylethanolamine (ditetradecanoyl, n-C14:0) [periplasm]. Phosphatidylethanolamine transport via ABC system (n-C14:0, periplasm), encoded by WP_013424798.1 or WP_013425943.1.
- ATP [cytosol] + H2O [cytosol] + Phosphatidylethanolamine (ditetradec-7-enoyl, n-C14:1) [cytosol] → ADP [cytosol] + H+ [cytosol] + Phosphate [cytosol] + Phosphatidylethanolamine (ditetradec-7-enoyl, n-C14:1) [periplasm]. Phosphatidylethanolamine transport via ABC system (n-C14:1, periplasm), encoded by WP_013424798.1 or WP_013425943.1.
- ATP [cytosol] + H2O [cytosol] + Phosphatidylethanolamine (dihexadecanoyl, n-C16:0) [cytosol] → ADP [cytosol] + H+ [cytosol] + Phosphate [cytosol] + Phosphatidylethanolamine (dihexadecanoyl, n-C16:0) [periplasm]. Phosphatidylethanolamine transport via ABC system (n-C16:0, periplasm), encoded by WP_013424797.1 or WP_013424798.1 or WP_013425943.1.
- ATP [cytosol] + H2O [cytosol] + Phosphatidylethanolamine (dihexadec-9enoyl, n-C16:1) [cytosol] → ADP [cytosol] + H+ [cytosol] + Phosphate [cytosol] + Phosphatidylethanolamine (dihexadec-9enoyl, n-C16:1) [periplasm]. Phosphatidylethanolamine transport via ABC system (n-C16:1, periplasm), encoded by WP_013424797.1 or WP_013424798.1 or WP_013425943.1.
- ATP [cytosol] + H2O [cytosol] + Phosphatidylethanolamine (dioctadecanoyl, n-C18:0) [cytosol] → ADP [cytosol] + H+ [cytosol] + Phosphate [cytosol] + Phosphatidylethanolamine (dioctadecanoyl, n-C18:0) [periplasm]. Phosphatidylethanolamine transport via ABC system (n-C18:0, periplasm), encoded by WP_013424797.1 or WP_013424798.1 or WP_013425943.1.
- ATP [cytosol] + H2O [cytosol] + Phosphatidylethanolamine (dioctadec-11-enoyl, n-C18:1) [cytosol] → ADP [cytosol] + H+ [cytosol] + Phosphate [cytosol] + Phosphatidylethanolamine (dioctadec-11-enoyl, n-C18:1) [periplasm]. Phosphatidylethanolamine transport via ABC system (n-C18:1, periplasm), encoded by WP_013424797.1 or WP_013424798.1 or WP_013425943.1.
- ATP [cytosol] + H2O [cytosol] + Phosphatidylglycerol (didodecanoyl, n-C12:0) [cytosol] → ADP [cytosol] + H+ [cytosol] + Phosphate [cytosol] + Phosphatidylglycerol (didodecanoyl, n-C12:0) [periplasm]. Phosphatidylglycerol transport via ABC system (n-C12:0, periplasm), encoded by WP_013424798.1 or WP_013425943.1.
- ATP [cytosol] + H2O [cytosol] + Phosphatidylglycerol (ditetradecanoyl, n-C14:0) [cytosol] → ADP [cytosol] + H+ [cytosol] + Phosphate [cytosol] + Phosphatidylglycerol (ditetradecanoyl, n-C14:0) [periplasm]. Phosphatidylglycerol transport via ABC system (n-C14:0, periplasm), encoded by WP_013424798.1 or WP_013425943.1.
- ATP [cytosol] + H2O [cytosol] + Phosphatidylglycerol (ditetradec-7-enoyl, n-C14:1) [cytosol] → ADP [cytosol] + H+ [cytosol] + Phosphate [cytosol] + Phosphatidylglycerol (ditetradec-7-enoyl, n-C14:1) [periplasm]. Phosphatidylglycerol transport via ABC system (n-C14:1, periplasm), encoded by WP_013424798.1 or WP_013425943.1.
- ATP [cytosol] + H2O [cytosol] + Phosphatidylglycerol (dihexadecanoyl, n-C16:0) [cytosol] → ADP [cytosol] + H+ [cytosol] + Phosphate [cytosol] + Phosphatidylglycerol (dihexadecanoyl, n-C16:0) [periplasm]. Phosphatidylglycerol transport via ABC system (n-C16:0, periplasm), encoded by WP_013424798.1 or WP_013425943.1.
- ATP [cytosol] + H2O [cytosol] + Phosphatidylglycerol (dihexadec-9-enoyl, n-C16:1) [cytosol] → ADP [cytosol] + H+ [cytosol] + Phosphate [cytosol] + Phosphatidylglycerol (dihexadec-9-enoyl, n-C16:1) [periplasm]. Phosphatidylglycerol transport via ABC system (n-C16:1, periplasm), encoded by WP_013424798.1 or WP_013425943.1.
- ATP [cytosol] + H2O [cytosol] + Phosphatidylglycerol (dioctadecanoyl, n-C18:0) [cytosol] → ADP [cytosol] + H+ [cytosol] + Phosphate [cytosol] + Phosphatidylglycerol (dioctadecanoyl, n-C18:0) [periplasm]. Phosphatidylglycerol transport via ABC system (n-C18:0, periplasm), encoded by WP_013424798.1 or WP_013425943.1.
- ATP [cytosol] + H2O [cytosol] + Phosphatidylglycerol (dioctadec-11-enoyl, n-C18:1) [cytosol] → ADP [cytosol] + H+ [cytosol] + Phosphate [cytosol] + Phosphatidylglycerol (dioctadec-11-enoyl, n-C18:1) [periplasm]. Phosphatidylglycerol transport via ABC system (n-C18:1, periplasm), encoded by WP_013424798.1 or WP_013425943.1.
- ATP [cytosol] + H2O [cytosol] + Phosphatidylglycerophosphate (dihexadecanoyl, n-C16:0) [cytosol] → ADP [cytosol] + H+ [cytosol] + Phosphate [cytosol] + Phosphatidylglycerophosphate (dihexadecanoyl, n-C16:0) [periplasm]. Phosphatidylglycerophosphate transport via ABC system (n-C16:0, periplasm), encoded by WP_013424797.1 or WP_013424798.1 or WP_013425943.1.
- ATP [cytosol] + H2O [cytosol] + Phosphatidylglycerophosphate (dihexadec-9-enoyl, n-C16:1) [cytosol] → ADP [cytosol] + H+ [cytosol] + Phosphate [cytosol] + Phosphatidylglycerophosphate (dihexadec-9-enoyl, n-C16:1) [periplasm]. Phosphatidylglycerophosphate transport via ABC system (n-C16:1, periplasm), encoded by WP_013424797.1 or WP_013424798.1 or WP_013425943.1.
- ATP [cytosol] + H2O [cytosol] + Protoheme [cytosol] → ADP [cytosol] + H+ [cytosol] + Phosphate [cytosol] + Protoheme [periplasm]. Protoheme transport via ABC system (periplasm) (EC 3.6.3.41), no gene assigned.
- 3 Sodium [periplasm] + Phosphate [periplasm] → 3 Sodium [cytosol] + Phosphate [cytosol]. Phosphate transport in via three Na+ symporter (periplasm), no gene assigned.
- ATP [cytosol] + H2O [cytosol] + L-Prolinylglycine [periplasm] → ADP [cytosol] + H+ [cytosol] + Phosphate [cytosol] + L-Prolinylglycine [cytosol]. L-Prolinylglycine (Pro-Gly) transport via ABC system (periplasm), encoded by WP_013422698.1 and WP_013424238.1 and WP_013424747.1 and WP_013425984.1 and WP_083819420.1.
- ATP [cytosol] + H2O [cytosol] + Putrescine [periplasm] → ADP [cytosol] + H+ [cytosol] + Phosphate [cytosol] + Putrescine [cytosol]. Putrescine transport via ABC system (periplasm) (EC 3.6.3.31), encoded by WP_013425091.1 or (WP_013421244.1 and WP_013421245.1 and WP_013421246.1 and WP_083819298.1) or (WP_013421245.1 and WP_013421246.1 and WP_013423607.1 and WP_083819298.1).
- H+ [periplasm] + Putrescine [periplasm] → H+ [cytosol] + Putrescine [cytosol]. Putrescine transport in via proton symport, encoded by WP_013425584.1.
- P-methyltoluene [periplasm] ⇌ P-methyltoluene [cytosol]. P XYLtpp, no gene assigned.
- ATP [cytosol] + H2O [cytosol] + D-Ribose [periplasm] → ADP [cytosol] + H+ [cytosol] + Phosphate [cytosol] + D-Ribose [cytosol]. D-ribose transport via ABC system (periplasm) (EC 3.6.3.17), encoded by WP_013425032.1.
- ATP [cytosol] + H2O [cytosol] + Salmochelin-S4 [cytosol] → ADP [cytosol] + H+ [cytosol] + Phosphate [cytosol] + Salmochelin-S4 [periplasm]. Salmochelin S4 transport via ABC system periplasm, encoded by WP_013425827.1.
- ATP [cytosol] + H2O [cytosol] + Sulfoacetate [periplasm] → ADP [cytosol] + H+ [cytosol] + Phosphate [cytosol] + Sulfoacetate [cytosol]. Sulfoacetate transport via ABC system (periplasm), encoded by (WP_013424215.1 and WP_013424216.1 and WP_013424217.1) or (WP_013424215.1 and WP_013424216.1 and WP_013424914.1).
- ATP [cytosol] + H2O [cytosol] + L-Threonine [periplasm] → ADP [cytosol] + H+ [cytosol] + Phosphate [cytosol] + L-Threonine [cytosol]. L-threonine transport via ABC system (periplasm), encoded by (WP_013424381.1 and WP_013424520.1 and WP_013426028.1 and WP_013427849.1 and WP_013427850.1) or (WP_013424381.1 and WP_013426032.1 and WP_013427849.1 and WP_013427850.1 and WP_013427851.1) or (WP_013424381.1 and WP_013427849.1 and WP_013427850.1 and WP_013427851.1 and WP_013427852.1).
- H+ [periplasm] + L-Threonine [periplasm] ⇌ H+ [cytosol] + L-Threonine [cytosol]. L-threonine reversible transport via proton symport (periplasm), no gene assigned.
- ATP [cytosol] + H2O [cytosol] + L-Valine [periplasm] → ADP [cytosol] + H+ [cytosol] + Phosphate [cytosol] + L-Valine [cytosol]. L-valine transport via ABC system (periplasm), encoded by (WP_013424379.1 and WP_013424381.1 and WP_013424382.1 and WP_013424383.1 and WP_013427849.1) or (WP_013424381.1 and WP_013424520.1 and WP_013426028.1 and WP_013427849.1 and WP_013427850.1) or (WP_013424381.1 and WP_013426032.1 and WP_013427849.1 and WP_013427850.1 and WP_013427851.1) or (WP_013424381.1 and WP_013427849.1 and WP_013427850.1 and WP_013427851.1 and WP_013427852.1) or (WP_013424545.1 and WP_013425901.1 and WP_013426030.1 and WP_013427849.1 and WP_013427850.1).
- H+ [periplasm] + L-Valine [periplasm] ⇌ H+ [cytosol] + L-Valine [cytosol]. L-valine reversible transport via proton symport (periplasm), no gene assigned.
- H+ [periplasm] + Vanillin [periplasm] ⇌ H+ [cytosol] + Vanillin [cytosol]. Vanillinproton symport transport, encoded by WP_013424340.1.
- ATP [cytosol] + H2O [cytosol] + L-Arginine [periplasm] → ADP [cytosol] + L-Arginine [cytosol] + H+ [cytosol] + Phosphate [cytosol]. L-arginine transport via ABC system (periplasm) (EC 3.6.3.21), encoded by WP_013422013.1 and WP_013422014.1.
- L-Arginine [cytosol] + H+ [periplasm] → H+ [cytosol] + L-Arginine [periplasm]. L-arginine transport out via proton antiport (cytoplasm to periplasm), encoded by WP_041261430.1.
- ATP [cytosol] + H2O [cytosol] + L-Cysteine [periplasm] → ADP [cytosol] + L-Cysteine [cytosol] + H+ [cytosol] + Phosphate [cytosol]. L-cysteine uptake via ABC system (periplasm) (EC 3.6.3.21), encoded by WP_013422013.1 and WP_013422014.1 and WP_013424252.1.
- L-Cysteine [cytosol] → L-Cysteine [periplasm]. L-cysteine export via facilitated transport, encoded by WP_013426115.1.
- ATP [cytosol] + Reduced glutathione [cytosol] + H2O [cytosol] → ADP [cytosol] + H+ [cytosol] + Phosphate [cytosol] + Reduced glutathione [periplasm]. Glutathione export via ABC system (cytoplasm to periplasm), encoded by WP_013423192.1.
- ATP [cytosol] + H2O [cytosol] + Reduced glutathione [periplasm] → ADP [cytosol] + Reduced glutathione [cytosol] + H+ [cytosol] + Phosphate [cytosol]. Reduced glutathione via ABC system (periplasm), encoded by (WP_013424235.1 and WP_013424247.1 and WP_013424249.1 and WP_013425984.1) or (WP_013424235.1 and WP_013424249.1 and WP_013425982.1 and WP_013425984.1) or (WP_013424249.1 and WP_013425982.1 and WP_013425983.1 and WP_013425984.1).
- Lactose [cytosol] + H+ [periplasm] → H+ [cytosol] + Lactose [periplasm]. Lactose transport via proton aniport (periplasm), encoded by WP_013423572.1 or WP_049806919.1.
- H+ [periplasm] + Lactose [periplasm] ⇌ H+ [cytosol] + Lactose [cytosol]. Lactose transport via proton symport (periplasm), no gene assigned.
- ATP [cytosol] + H2O [cytosol] + L-Lysine [periplasm] → ADP [cytosol] + H+ [cytosol] + L-Lysine [cytosol] + Phosphate [cytosol]. L-lysine transport via ABC system (periplasm) (EC 3.6.3.21), encoded by WP_013422013.1 and WP_013422014.1.
- L-Lysine [cytosol] + H+ [periplasm] → H+ [cytosol] + L-Lysine [periplasm]. L-lysine transport out via proton antiport (cytoplasm to periplasm), encoded by WP_013421558.1 or WP_041261430.1.
- H+ [periplasm] + Melibiose [periplasm] → H+ [cytosol] + Melibiose [cytosol]. Melibiose transport in via symport (periplasm), no gene assigned.
- Melibiose [cytosol] + H+ [periplasm] → H+ [cytosol] + Melibiose [periplasm]. Melibiose transport in via antiport (periplasm), encoded by WP_013423572.1 or WP_049806919.1.
- ATP [cytosol] + H2O [cytosol] + Spermidine [periplasm] → ADP [cytosol] + H+ [cytosol] + Phosphate [cytosol] + Spermidine [cytosol]. Spermidine transport via ABC system (periplasm) (EC 3.6.3.31), no gene assigned.
- Spermidine [cytosol] + H+ [periplasm] → H+ [cytosol] + Spermidine [periplasm]. Spermidine transport out via proton antiport (periplasm), encoded by WP_013421979.1 and WP_013423554.1.

Genes: WP_041261298.1, WP_013422698.1, WP_013424238.1, WP_013424747.1, WP_013425984.1, WP_083819420.1, WP_013424123.1, WP_013423572.1, WP_049806919.1, WP_013422013.1, WP_013422014.1, WP_041261430.1, WP_013424215.1, WP_013424216.1, WP_013424217.1, WP_013424914.1, WP_013424277.1, WP_013425344.1, WP_013425346.1, WP_013424252.1, WP_013426115.1, WP_013425033.1, WP_013423137.1, WP_013425827.1, WP_013424813.1, WP_013423314.1, WP_083819464.1, WP_013423192.1, WP_013424235.1, WP_013424247.1, WP_013424249.1, WP_013425982.1, WP_013425983.1, WP_013427038.1, WP_013424379.1, WP_013424381.1, WP_013424382.1, WP_013424383.1, WP_013427849.1, WP_013424520.1, WP_013426028.1, WP_013427850.1, WP_013426032.1, WP_013427851.1, WP_013427852.1, WP_013424545.1, WP_013425901.1, WP_013426030.1, WP_013421558.1, WP_013424797.1, WP_013424798.1, WP_013425943.1, WP_013425091.1, WP_013421244.1, WP_013421245.1, WP_013421246.1, WP_083819298.1, WP_013423607.1, WP_013425584.1, WP_013425032.1, WP_013421979.1, WP_013423554.1, WP_013424340.1